Organism: Clostridium pasteurianum BC1. Proteins placed by automatic annotation (unreviewed entries).

Member: tRNA-guanosine(34) preQ1 transglycosylase (EC 2.4.2.29). Genes: tgt (Clopa_2323, R4K263)
  7-aminomethyl-7-carbaguanine + guanosine(34) in tRNA = 7-aminomethyl-7-carbaguanosine(34) in tRNA + guanine [RHEA:24104]
Member: S-adenosylmethionine:tRNA ribosyltransferase-isomerase (EC 2.4.99.17). Genes: queA (Clopa_2322, R4K650)
  7-aminomethyl-7-carbaguanosine(34) in tRNA + S-adenosyl-L-methionine = epoxyqueuosine(34) in tRNA + adenine + L-methionine + 2 H(+) [RHEA:32155]

Pathway: tRNA-queuosine biosynthesis (trna modification) in Clostridium pasteurianum BC1.
